Organism: Avicennia marina
Source: MapMan bin assignment (PLAZA 5.0)

Genes assigned to this bin (8):
MSTRG.18010, MSTRG.25732, MSTRG.19974, MSTRG.20210, MSTRG.25733, MSTRG.13907, MSTRG.18012, MSTRG.24719

MapMan bin: Solute transport > carrier-mediated transport > APC superfamily > APC family > amino acid transporter (LAT)
Identifier: 24.2.3.5.1
Parent bin: Solute transport > carrier-mediated transport > APC superfamily > APC family
